[thyroglobulin]-thyroxine (Thyroglobulin, TG, UniProt Q95478)

Organism: Bos taurus

Function:
Precursor of the iodinated thyroid hormones thyroxine (T4) and triiodothyronine (T3).

Reactions it takes part in:
[thyroglobulin]-3,5,3'-triiodo-L-thyronine + Iodide + Hydrogen peroxide => [thyroglobulin]-thyroxine + 2 Water; catalysed by Thyroid peroxidase